Organism: Serratia ficaria. Proteins placed by automatic annotation (unreviewed entries).

Sub-pathway: 2-oxobutanoate from L-threonine
Step 1 of 1: threonine ammonia-lyase (EC 4.3.1.19). Genes: ilvA (SAMEA4384070_04681, A0A240CFY6)
  L-threonine = 2-oxobutanoate + NH4(+) [RHEA:22108]

Sub-pathway: L-isoleucine from 2-oxobutanoate
Step 1 of 4: acetolactate synthase (EC 2.2.1.6). Genes: ilvB_1 (SAMEA4384070_00756, A0A240AXH6), ilvI (SAMEA4384070_00772, A0A240AXW4), ilvH (SAMEA4384070_00773, A0A240AY46), ilvN (SAMEA4384070_00755, A0A240AYC2), ilvG (SAMEA4384070_04685, A0A240CDX1)
  2 pyruvate + H(+) = (2S)-2-acetolactate + CO2 [RHEA:25249]
Step 2 of 4: ketol-acid reductoisomerase (NADP(+)) (EC 1.1.1.86); ketol-acid reductoisomerase [NAD(P)(+)] (EC 1.1.1.383). Genes: ilvC (SAMEA4384070_04676, A0A240CE20)
  (2R)-2,3-dihydroxy-3-methylbutanoate + NADP(+) = (2S)-2-acetolactate + NADPH + H(+) [RHEA:22068]
  (2R,3R)-2,3-dihydroxy-3-methylpentanoate + NADP(+) = (S)-2-ethyl-2-hydroxy-3-oxobutanoate + NADPH + H(+) [RHEA:13493]
Step 3 of 4: dihydroxy-acid dehydratase (EC 4.2.1.9). Genes: ilvD_2 (SAMEA4384070_04682, A0A240CE35)
  (2R)-2,3-dihydroxy-3-methylbutanoate = 3-methyl-2-oxobutanoate + H2O [RHEA:24809]
  (2R,3R)-2,3-dihydroxy-3-methylpentanoate = (S)-3-methyl-2-oxopentanoate + H2O [RHEA:27694]
Step 4 of 4: branched-chain-amino-acid transaminase (EC 2.6.1.42). Genes: ilvE (SAMEA4384070_04683, A0A240CE41)
  L-isoleucine + 2-oxoglutarate = (S)-3-methyl-2-oxopentanoate + L-glutamate [RHEA:24801]
  L-leucine + 2-oxoglutarate = 4-methyl-2-oxopentanoate + L-glutamate [RHEA:18321]
  L-valine + 2-oxoglutarate = 3-methyl-2-oxobutanoate + L-glutamate [RHEA:24813]

Pathway: L-isoleucine biosynthesis (amino-acid biosynthesis) in Serratia ficaria.
